Cell wall organisation > cutin and suberin > cuticular lipid formation > alkane-forming pathway
Triticum aestivum, MapMan bin assignment (PLAZA 5.0)

Identifier: 21.9.1.7
Parent bin: Cell wall organisation > cutin and suberin > cuticular lipid formation
Child terms with annotated genes: Cell wall organisation > cutin and suberin > cuticular lipid formation > alkane-forming pathway > CER1-CER3 alkane-forming complex (53)

Cell wall organisation > cutin and suberin > cuticular lipid formation > alkane-forming pathway > CER1-CER3 alkane-forming complex (53):
LOC123045141, LOC123137460, LOC123063658, LOC123182408, LOC123165924, LOC123127749, LOC123046137, LOC123137773, LOC123181343, LOC123122867, LOC123121592, LOC123071180, LOC123127869, LOC123062399, LOC123060440, LOC123144080, LOC123181004, LOC123120828, LOC123159599, LOC123189907, LOC123080965, LOC123149424, LOC123189906, LOC123186892, LOC123128943,
LOC123169144, LOC123139672, TraesCS2D03G0870700, LOC123048864, LOC123124459, LOC123136569, LOC123111284, LOC123120849, LOC123116986, LOC123169639, LOC123148835, LOC123045147, LOC100125734, LOC100192181, LOC123141584, LOC123120443, LOC123103092, LOC123181005, LOC123103819, LOC123170813, LOC123079540, LOC123132497, TraesCS5A03G0935700, LOC123146104, LOC123162441,
LOC123054020, LOC123152997, LOC123112057
